# RNA processing > pre-mRNA splicing > U2-type-intron-specific major spliceosome > U5 small nuclear ribonucleoprotein particle (snRNP)

Organism: Punica granatum
Source: MapMan bin assignment (PLAZA 5.0)

RNA processing > pre-mRNA splicing > U2-type-intron-specific major spliceosome > U5 small nuclear ribonucleoprotein particle (snRNP) > protein factor (U5-15kDa/YLS8) (1):
- PGR142G1700

RNA processing > pre-mRNA splicing > U2-type-intron-specific major spliceosome > U5 small nuclear ribonucleoprotein particle (snRNP) > protein factor (SNU114/U5-116kDa) (1):
- PGR102G0588

RNA processing > pre-mRNA splicing > U2-type-intron-specific major spliceosome > U5 small nuclear ribonucleoprotein particle (snRNP) > protein factor (snRNP40/U5-40kDa) (1):
PGR042G1263

RNA processing > pre-mRNA splicing > U2-type-intron-specific major spliceosome > U5 small nuclear ribonucleoprotein particle (snRNP) > protein factor (PRPF8/SUS2) (1):
PGR102G3099

RNA processing > pre-mRNA splicing > U2-type-intron-specific major spliceosome > U5 small nuclear ribonucleoprotein particle (snRNP) > protein factor (PRPF6/PRP1/STA1) (1):
PGR142G2878

Identifier: 16.2.1.4
Parent bin: RNA processing > pre-mRNA splicing > U2-type-intron-specific major spliceosome
Child terms with annotated genes: RNA processing > pre-mRNA splicing > U2-type-intron-specific major spliceosome > U5 small nuclear ribonucleoprotein particle (snRNP) > protein factor (U5-15kDa/YLS8) (1); RNA processing > pre-mRNA splicing > U2-type-intron-specific major spliceosome > U5 small nuclear ribonucleoprotein particle (snRNP) > protein factor (SNU114/U5-116kDa) (1); RNA processing > pre-mRNA splicing > U2-type-intron-specific major spliceosome > U5 small nuclear ribonucleoprotein particle (snRNP) > protein factor (snRNP40/U5-40kDa) (1); RNA processing > pre-mRNA splicing > U2-type-intron-specific major spliceosome > U5 small nuclear ribonucleoprotein particle (snRNP) > protein factor (PRPF8/SUS2) (1); RNA processing > pre-mRNA splicing > U2-type-intron-specific major spliceosome > U5 small nuclear ribonucleoprotein particle (snRNP) > protein factor (PRPF6/PRP1/STA1) (1)
